A KEGG organism pathway
Organism: Leptospira mgodei (Prokaryotes > Bacteria > Spirochaetota > Leptospira)
The steps and any description are KEGG's general ones. This genome's genes are matched to them by orthology.
Only part of this genome's gene assignments is listed here.

[Reaction sequence 1 (genes listed for only part of it)]
1. D-Glyceraldehyde 3-phosphate + Pyruvate <=> 1-Deoxy-D-xylulose 5-phosphate. Pyruvate + D-Glyceraldehyde 3-phosphate <=> 1-Deoxy-D-xylulose 5-phosphate + CO2 (R05636, EC 2.2.1.7). Catalysed by 1-deoxy-D-xylulose-5-phosphate synthase: dxs (AB3N62_13290).
2. 1-Deoxy-D-xylulose 5-phosphate => 2-C-Methyl-D-erythritol 4-phosphate. 2-C-Methyl-D-erythritol 4-phosphate + NADP+ <=> 1-Deoxy-D-xylulose 5-phosphate + NADPH + H+ (R05688, EC 1.1.1.267). Catalysed by 1-deoxy-D-xylulose-5-phosphate reductoisomerase: dxr (AB3N62_13320).
3. 2-C-Methyl-D-erythritol 4-phosphate => 4-(Cytidine 5'-diphospho)-2-C-methyl-D-erythritol. 2-C-Methyl-D-erythritol 4-phosphate + CTP <=> 4-(Cytidine 5'-diphospho)-2-C-methyl-D-erythritol + Diphosphate (R05633, EC 2.7.7.60). Catalysed by 2-C-methyl-D-erythritol 4-phosphate cytidylyltransferase: AB3N62_06915.
4. 4-(Cytidine 5'-diphospho)-2-C-methyl-D-erythritol => 2-Phospho-4-(cytidine 5'-diphospho)-2-C-methyl-D-erythritol. Reaction R05634.
5. 2-Phospho-4-(cytidine 5'-diphospho)-2-C-methyl-D-erythritol => 2-C-Methyl-D-erythritol 2,4-cyclodiphosphate. 2-Phospho-4-(cytidine 5'-diphospho)-2-C-methyl-D-erythritol <=> 2-C-Methyl-D-erythritol 2,4-cyclodiphosphate + CMP (R05637, EC 4.6.1.12). Catalysed by 2-C-methyl-D-erythritol 2,4-cyclodiphosphate synthase: ispF (AB3N62_01545).
6. 2-C-Methyl-D-erythritol 2,4-cyclodiphosphate => 1-Hydroxy-2-methyl-2-butenyl 4-diphosphate. 2-C-Methyl-D-erythritol 2,4-cyclodiphosphate + 2 Reduced ferredoxin <=> 1-Hydroxy-2-methyl-2-butenyl 4-diphosphate + H2O + 2 Oxidized ferredoxin (R08689, EC 1.17.7.1). Catalysed by (E)-4-hydroxy-3-methylbut-2-enyl-diphosphate synthase: ispG (AB3N62_06140). Alternatively: 1-Hydroxy-2-methyl-2-butenyl 4-diphosphate + H2O + Oxidized flavodoxin <=> 2-C-Methyl-D-erythritol 2,4-cyclodiphosphate + Reduced flavodoxin (R10859, EC 1.17.7.3). Catalysed by (E)-4-hydroxy-3-methylbut-2-enyl-diphosphate synthase: ispG.
7. 1-Hydroxy-2-methyl-2-butenyl 4-diphosphate => Isopentenyl diphosphate. 1-Hydroxy-2-methyl-2-butenyl 4-diphosphate + 2 Reduced ferredoxin + 2 H+ <=> Isopentenyl diphosphate + 2 Oxidized ferredoxin + H2O (R05884, EC 1.17.7.4). Catalysed by 4-hydroxy-3-methylbut-2-en-1-yl diphosphate reductase: ispH (AB3N62_07735).
8. Isopentenyl diphosphate <=> Dimethylallyl diphosphate. Reaction R01123.

[Reaction sequence 2]
1. Dimethylallyl diphosphate + Isopentenyl diphosphate => Geranyl diphosphate. Dimethylallyl diphosphate + Isopentenyl diphosphate <=> Diphosphate + Geranyl diphosphate (R01658, EC 2.5.1.1). Catalysed by geranylgeranyl diphosphate synthase, type II: AB3N62_00395.
2. Geranyl diphosphate + Isopentenyl diphosphate => trans,trans-Farnesyl diphosphate. Geranyl diphosphate + Isopentenyl diphosphate <=> Diphosphate + trans,trans-Farnesyl diphosphate (R02003, EC 2.5.1.10). Catalysed by geranylgeranyl diphosphate synthase, type II: AB3N62_00395.
3. trans,trans-Farnesyl diphosphate + Isopentenyl diphosphate => Geranylgeranyl diphosphate. trans,trans-Farnesyl diphosphate + Isopentenyl diphosphate <=> Diphosphate + Geranylgeranyl diphosphate (R02061, EC 2.5.1.29). Catalysed by geranylgeranyl diphosphate synthase, type II: AB3N62_00395.

[Further reactions]
* Acetyl-CoA <=> Acetoacetyl-CoA. 2 Acetyl-CoA <=> CoA + Acetoacetyl-CoA (R00238, EC 2.3.1.9). Catalysed by acetyl-CoA C-acetyltransferase: AB3N62_17085.
* 1-Hydroxy-2-methyl-2-butenyl 4-diphosphate => Dimethylallyl diphosphate. Dimethylallyl diphosphate + 2 Oxidized ferredoxin + H2O <=> 1-Hydroxy-2-methyl-2-butenyl 4-diphosphate + 2 Reduced ferredoxin + 2 H+ (R08210, EC 1.17.7.4). Catalysed by 4-hydroxy-3-methylbut-2-en-1-yl diphosphate reductase: ispH.
* trans,trans-Farnesyl diphosphate => all-trans-Octaprenyl diphosphate. trans,trans-Farnesyl diphosphate + 5 Isopentenyl diphosphate <=> all-trans-Octaprenyl diphosphate + 5 Diphosphate (R09248, EC 2.5.1.90). Catalysed by octaprenyl-diphosphate synthase: AB3N62_03025.

The pathway described above: Terpenoid backbone biosynthesis - Leptospira mgodei
KEGG pathway lmgo00900
Class: Metabolism > Metabolism of terpenoids and polyketides
